DNA replication in Archaeoglobus sulfaticallidus PM70-1

Class: Genetic information processing. Proteins placed by automatic annotation (unreviewed entries).

Member: ribonucleoside-diphosphate reductase (EC 1.17.4.1). Genes: Asulf_01650 (N0BDC5)
  a 2'-deoxyribonucleoside 5'-diphosphate + [thioredoxin]-disulfide + H2O = a ribonucleoside 5'-diphosphate + [thioredoxin]-dithiol [RHEA:23252]
